# SLC39A10
Organism: Homo sapiens
Evidence: text mining, prediction, high-throughput screens or automatic expansion of pathway diagrams; not curated as such by hand
Identifier: Q9ULF5
Protein name: Zinc transporter ZIP10

Text-mined or predicted regulation:
1. MTF1 (Metal regulatory transcription factor 1) represses transcription of SLC39A10 [ExTRI, GEREDB; PMID 16221973, 21738690]
2. ZNF20 (Zinc finger protein 20) induces transcription of SLC39A10 [ExTRI; PMID 22178458]
3. Transcription factors without a cited paper, each regulates transcription of SLC39A10: ATF2 [ARACNe-GTEx, ReMap, DoRothEA confidence C]; CEBPA, CTCF, E2F4, ESR1, FOS, FOXA1, GATA2, GATA3, RUNX1, SOX2, STAT1, TAL1, TFAP2C, TP53 [PAZAR, DoRothEA confidence D]; CUX1, HNF1B [ReMap, DoRothEA confidence D]; ETS1 [ARACNe-GTEx, PAZAR, DoRothEA confidence D]